# Ubiquinone and other terpenoid-quinone biosynthesis - Ornithinimicrobium ciconiae
KEGG pathway orz00130
Organism: Ornithinimicrobium ciconiae (Prokaryotes > Bacteria > Actinomycetota > Ornithinimicrobium)
Projected from a reference pathway through KEGG orthologs, so not all of it need apply to this organism.
Class: Metabolism > Metabolism of cofactors and vitamins

Ubiquinone (UQ), also called coenzyme Q, and plastoquinone (PQ) are electron carriers in oxidative phosphorylation and photosynthesis, respectively. The quinoid nucleus of ubiquinone is derived from the shikimate pathway; 4-hydroxybenzoate is directly formed from chorismate in bacteria, while it can be formed from either chorismate or tyrosine in yeast. The following biosynthesis of terpenoid moiety involves reactions of prenylation, decarboxylation, and three hydroxylations alternating with three methylations. The order of these reactions are somewhat different between bacteria and yeast. Phylloquinone (vitamin K1), menaquinone (vitamin K2), and tocopherol (vitamin E) are fat-soluble vitamins. Phylloquinone is a compound present in all photosynthetic plants serving as a cofactor for photosystem I-mediated electron transport. Menaquinone is an obligatory component of the electron-transfer pathway in bacteria.

Menaquinone biosynthesis, chorismate (+ polyprenyl-PP) => menaquinol (module M00116, partly present):
Step 1: Chorismate <=> Isochorismate (R01717, EC 5.4.4.2). Catalysed by menaquinone-specific isochorismate synthase: FNH13_04610.
Step 2: Isochorismate => 2-Succinyl-5-enolpyruvyl-6-hydroxy-3-cyclohexene-1-carboxylate. Isochorismate + 2-Oxoglutarate <=> 2-Succinyl-5-enolpyruvyl-6-hydroxy-3-cyclohexene-1-carboxylate + CO2 (R08165, EC 2.2.1.9). Catalysed by 2-succinyl-5-enolpyruvyl-6-hydroxy-3-cyclohexene-1-carboxylate synthase: menD (FNH13_04575).
Step 3: 2-Succinyl-5-enolpyruvyl-6-hydroxy-3-cyclohexene-1-carboxylate => (1R,6R)-6-Hydroxy-2-succinylcyclohexa-2,4-diene-1-carboxylate. Reaction R08166. No gene is listed for this step.
Step 4: (1R,6R)-6-Hydroxy-2-succinylcyclohexa-2,4-diene-1-carboxylate => 2-Succinylbenzoate. 2-Succinylbenzoate + H2O <=> (1R,6R)-6-Hydroxy-2-succinylcyclohexa-2,4-diene-1-carboxylate (R04031, EC 4.2.1.113). Catalysed by o-succinylbenzoate synthase: FNH13_17160.
Step 5: 2-Succinylbenzoate => 2-Succinylbenzoyl-CoA. ATP + 2-Succinylbenzoate + CoA <=> AMP + Diphosphate + 2-Succinylbenzoyl-CoA (R04030, EC 6.2.1.26). Catalysed by o-succinylbenzoate---CoA ligase: FNH13_17180.
Step 6: 2-Succinylbenzoyl-CoA <=> 1,4-Dihydroxy-2-naphthoyl-CoA. 2-Succinylbenzoyl-CoA <=> 1,4-Dihydroxy-2-naphthoyl-CoA + H2O (R07263, EC 4.1.3.36). Catalysed by naphthoate synthase: FNH13_17170.
Step 7: 1,4-Dihydroxy-2-naphthoyl-CoA => 1,4-Dihydroxy-2-naphthoate. Reaction R07262. No gene is listed for this step.
Step 8: 1,4-Dihydroxy-2-naphthoate + all-trans-Polyprenyl diphosphate => Demethylmenaquinol. all-trans-Polyprenyl diphosphate + 1,4-Dihydroxy-2-naphthoate <=> Demethylmenaquinol + Diphosphate + CO2 (R10757, EC 2.5.1.74). Catalysed by 1,4-dihydroxy-2-naphthoate polyprenyltransferase: FNH13_17190.
Step 9: Demethylmenaquinol => Menaquinol. Demethylmenaquinol + S-Adenosyl-L-methionine <=> Menaquinol + S-Adenosyl-L-homocysteine (R09736, EC 2.1.1.163). Catalysed by demethylmenaquinone methyltransferase / 2-methoxy-6-polyprenyl-1,4-benzoquinol methylase: FNH13_04615.

Further reactions:
- 2-Methoxy-6-all-trans-polyprenyl-1,4-benzoquinol => 5-Methoxy-2-methyl-3-(all-trans-polyprenyl)benzene-1,4-diol. S-Adenosyl-L-methionine + 2-Methoxy-6-all-trans-polyprenyl-1,4-benzoquinol <=> S-Adenosyl-L-homocysteine + 5-Methoxy-2-methyl-3-(all-trans-polyprenyl)benzene-1,4-diol (R09737, EC 2.1.1.201). Catalysed by demethylmenaquinone methyltransferase / 2-methoxy-6-polyprenyl-1,4-benzoquinol methylase: FNH13_04615.
- 2-Polyprenyl-6-methoxy-1,4-benzoquinone + S-Adenosyl-L-methionine <=> 2-Polyprenyl-3-methyl-6-methoxy-1,4-benzoquinone + S-Adenosyl-L-homocysteine (R08774). Catalysed by demethylmenaquinone methyltransferase / 2-methoxy-6-polyprenyl-1,4-benzoquinol methylase: FNH13_04615.
